Organism: Phyllobacterium bourgognense. Proteins placed by automatic annotation (unreviewed entries).

Sub-pathway: FMN from riboflavin (ATP route)
Step 1 of 1: riboflavin kinase (EC 2.7.1.26); FAD synthase (EC 2.7.7.2). Genes: C7476_101531 (A0A368Z5N9)
  riboflavin + ATP = FMN + ADP + H(+) [RHEA:14357]
  FMN + ATP + H(+) = FAD + diphosphate [RHEA:17237]

Pathway: FMN biosynthesis (cofactor biosynthesis) in Phyllobacterium bourgognense.
